Threonine and Lysine Metabolism in Solitalea canadensis DSM 3403
Subsystem of EMBL GEMs Solitalea canadensis DSM 3403, a genome-scale metabolic model of Solitalea canadensis DSM 3403. It holds 13 reactions and 16 genes.
The model file names no subsystems; reactions are grouped by the subsystem or pathway that their identifiers have in BiGG, VMH, KEGG or MetaCyc, so a group may be only a fragment of its pathway.

1. Aspartate kinase, EC 2.7.2.4
   L-Aspartate + ATP <-> 4-Phospho-L-aspartate + ADP  (cytosol)
   Genes: WP_014680179.1 or WP_014682451.1

2. Aspartate-semialdehyde dehydrogenase, EC 1.2.1.11
   L-Aspartate 4-semialdehyde + NADP+ + Phosphate <-> 4-Phospho-L-aspartate + H+ + NADPH  (cytosol)
   Genes: WP_014682681.1

3. L-allo-threonine dehydrogenase, EC 1.1.1.381
   L-Allo-threonine + NADP+ <-> L-2-Amino-3-oxobutanoate + H+ + NADPH  (cytosol)
   Genes: WP_014678913.1 or WP_014680588.1

4. Homoserine dehydrogenase (NADPH), EC 1.1.1.3
   L-Homoserine + NADP+ <-> L-Aspartate 4-semialdehyde + H+ + NADPH  (cytosol)
   Genes: WP_014680517.1 or WP_014682451.1

5. Dihydrodipicolinate synthase
   L-Aspartate 4-semialdehyde + Pyruvate -> 2,3-Dihydrodipicolinate + H+ + 2 H2O  (cytosol)
   Genes: WP_014680986.1

6. Dihydrodipicolinate reductase (NADPH), EC 1.3.1.26
   2,3-Dihydrodipicolinate + H+ + NADPH -> NADP+ + 2,3,4,5-Tetrahydrodipicolinate  (cytosol)
   Genes: WP_014681142.1

7. Tetrahydrodipicolinate succinylase, EC 2.3.1.117
   H2O + Succinyl-CoA + 2,3,4,5-Tetrahydrodipicolinate -> CoA + N-Succinyl-2-L-amino-6-oxoheptanedioate  (cytosol)
   Genes: WP_014678854.1 or WP_014682518.1

8. Succinyldiaminopimelate transaminase, EC 2.6.1.17
   2-Oxoglutarate + N-Succinyl-LL-2,6-diaminoheptanedioate <-> L-Glutamate + N-Succinyl-2-L-amino-6-oxoheptanedioate  (cytosol)

9. Homoserine kinase, EC 2.7.1.39
   ATP + L-Homoserine -> ADP + H+ + O-Phospho-L-homoserine  (cytosol)
   Genes: WP_014682452.1

10. Threonine synthase, EC 4.2.3.1
   H2O + O-Phospho-L-homoserine -> Phosphate + L-Threonine  (cytosol)
   Genes: WP_014682453.1

11. Succinyl-diaminopimelate desuccinylase, EC 3.5.1.18
   H2O + N-Succinyl-LL-2,6-diaminoheptanedioate -> LL-2,6-Diaminoheptanedioate + Succinate  (cytosol)
   Genes: WP_014679681.1 or WP_014681784.1

12. Diaminopimelate epimerase, EC 5.1.1.7
   LL-2,6-Diaminoheptanedioate <-> Meso-2,6-Diaminoheptanedioate  (cytosol)
   Genes: WP_014681993.1

13. Diaminopimelate decarboxylase, EC 4.1.1.20
   Meso-2,6-Diaminoheptanedioate + H+ -> CO2 + L-Lysine  (cytosol)
   Genes: WP_014680178.1